# RNA polymerase - Nocardioides aquaticus
KEGG pathway naqu03020
Organism: Nocardioides aquaticus (Prokaryotes > Bacteria > Actinomycetota > Nocardioides)
Projected from a reference pathway through KEGG orthologs, so not all of it need apply to this organism.
Class: Genetic Information Processing > Transcription

Genes
  rpoB_1 (ENKNEFLB_04059): DNA-directed RNA polymerase subunit beta [K03043; EC 2.7.7.6]
  rpoC (ENKNEFLB_04058): DNA-directed RNA polymerase subunit beta' [K03046; EC 2.7.7.6]
  rpoA (ENKNEFLB_01064): DNA-directed RNA polymerase subunit alpha [K03040; EC 2.7.7.6]
  rpoZ (ENKNEFLB_02736): DNA-directed RNA polymerase subunit omega [K03060; EC 2.7.7.6]
